A KEGG organism pathway
Organism: Mycoplasmoides fastidiosum (Prokaryotes > Bacteria > Mycoplasmatota > Mycoplasmoides)
Projected from a reference pathway through KEGG orthologs, so not all of it need apply to this organism.

Reactions
  10-Formyltetrahydrofolate => 5,10-Methenyltetrahydrofolate. 5,10-Methenyltetrahydrofolate + H2O <=> 10-Formyltetrahydrofolate + H+ (R01655, EC 3.5.4.9). Catalysed by methylenetetrahydrofolate dehydrogenase (NADP+) / methenyltetrahydrofolate cyclohydrolase: NPA10_00840.
  5,10-Methenyltetrahydrofolate => 5,10-Methylenetetrahydrofolate. 5,10-Methylenetetrahydrofolate + NADP+ <=> 5,10-Methenyltetrahydrofolate + NADPH (R01220, EC 1.5.1.5). Catalysed by methylenetetrahydrofolate dehydrogenase (NADP+) / methenyltetrahydrofolate cyclohydrolase: NPA10_00840.
  Acetyl phosphate <=> Acetate. ATP + Acetate <=> ADP + Acetyl phosphate (R00315, EC 2.7.2.1). Catalysed by acetate kinase: NPA10_00500.

The pathway described above: Carbon fixation pathways in prokaryotes - Mycoplasmoides fastidiosum
KEGG pathway mfd00720
Class: Metabolism > Energy metabolism

Carbon fixation is an important pathway for autotrophs living in various environments. Plants and cyanobacteria fix CO2 as organic compounds using solar energy mainly by the reductive pentose phosphate cycle (also called Calvin cycle, Calvin-Benson cycle, or Calvin-Benson-Bassham cycle). There are, at least, five additional carbon fixation pathways known to exist in autotrophic bacteria and archaea, which differ in reducing compounds, energy source, and oxygen sensitivity of enzymes. (i) The reductive citric acid cycle (Arnon-Buchanan cycle) is found in microaerophiles and anaerobes, such as green sulfur bacteria. In one complete turn of this cycle, four molecules of CO2 are fixed by the enzymes that are sensitive to oxygen, resulting in the production of one molecule of oxaloacetate, which is itself an intermediate of the cycle. (ii) The reductive acetyl-CoA pathway (Wood-Ljungdahl pathway) is found in strictly anaerobic bacteria and archaea (Proteobacteria, Planctomycetes, Spirochaetes, and Euryarchaeota), some of which are methane-forming. A bifunctional enzyme, carbon monoxide dehydrogenase/acetyl-CoA synthase, catalyzes the reactions from CO2 to CO and from CO2 to a methyl group, and then to generate acetyl-CoA. (iii) The 3-hydroxypropionate bicycle is found in some green non-sulphur bacteria of the family Chloroflexaceae. In one complete turn of this bicycle, three molecules of bicarbonate are converted into one molecule of pyruvate. In addition, this bicycle provides the secondary benefit of useful intermediates for biosynthesis: acetyl-CoA, glyoxylate, and succinyl-CoA. (iv) The hydroxypropionate-hydroxybutyrate cycle is found in aerobic Crenarchaeota, Acidianus, Metallosphaera, and Sulfolobales. Some of the intermediates and the carboxylation reactions are the same as in the 3-hydroxypropionate bicycle. One complete turn of this cycle generates two molecules of acetyl-CoA, one of which is reutilized in the the cycle and the other is removed for cell material biosynthesis. (v) The dicarboxylate-hydroxybutyrate cycle was named after its intermediates: succinate (a kind of dicarboxylate) and hydroxybutyrate. This cycle has been found only in Ignicoccus hospitals, a strictly anaerobic hyperthermophilic archaea. Recent genome study suggests that this cycle may exist in Desulfurococcales (to which Ignicoccus belongs) and Thermoproteales (a taxon close to the origin of archaea). The first half of the cycle, from acetyl-CoA to succinate-CoA, corresponds to the reductive citric acid cycle and the latter half of the cycle, from succinate-CoA to two molecules of acetyl-CoA, corresponds to the hydroxypropionate-hydroxybutyrate cycle.
